Pathway: Tryptophan metabolism - Misgurnus anguillicaudatus (oriental weatherfish)
KEGG pathway manu00380
Organism: Misgurnus anguillicaudatus (oriental weatherfish) (Eukaryotes > Animals > Fishes > Cypriniformes)
The steps and any description are KEGG's general ones. This genome's genes are matched to them by orthology.
Class: Metabolism > Amino acid metabolism

Tryptophan metabolism, tryptophan => kynurenine => 2-aminomuconate (module M00038, complete in this genome):
1. L-Tryptophan => L-Formylkynurenine. L-Tryptophan + Oxygen <=> L-Formylkynurenine (R00678, EC 1.13.11.11, 1.13.11.52). Catalysed by tryptophan 2,3-dioxygenase: tdo2a (129422916), tdo2b (129427989); indoleamine 2,3-dioxygenase: ido1 (129413756).
2. L-Formylkynurenine => L-Kynurenine. L-Formylkynurenine + H2O <=> Formate + L-Kynurenine (R01959, EC 3.5.1.9). Catalysed by arylformamidase: afmid (129427567).
3. L-Kynurenine => 3-Hydroxy-L-kynurenine. L-Kynurenine + Oxygen + NADPH + H+ <=> 3-Hydroxy-L-kynurenine + NADP+ + H2O (R01960, EC 1.14.13.9). Catalysed by kynurenine 3-monooxygenase: kmo (129416575).
4. 3-Hydroxy-L-kynurenine => 3-Hydroxyanthranilate. 3-Hydroxy-L-kynurenine + H2O <=> 3-Hydroxyanthranilate + L-Alanine (R02668, EC 3.7.1.3). Catalysed by kynureninase: kynu (129450649).
5. 3-Hydroxyanthranilate => 2-Amino-3-carboxymuconate semialdehyde. 3-Hydroxyanthranilate + Oxygen <=> 2-Amino-3-carboxymuconate semialdehyde (R02665, EC 1.13.11.6). Catalysed by 3-hydroxyanthranilate 3,4-dioxygenase: haao (129416325).
6. 2-Amino-3-carboxymuconate semialdehyde => 2-Aminomuconate semialdehyde. 2-Amino-3-carboxymuconate semialdehyde <=> 2-Aminomuconate semialdehyde + CO2 (R04323, EC 4.1.1.45). Catalysed by aminocarboxymuconate-semialdehyde decarboxylase: acmsd (129452007).
7. 2-Aminomuconate semialdehyde => 2-Aminomuconate. 2-Aminomuconate semialdehyde + NAD+ + H2O <=> 2-Aminomuconate + H+ + NADH (R03889, EC 1.2.1.32). Catalysed by aminomuconate-semialdehyde dehydrogenase: aldh8a1 (129430560).

Melatonin biosynthesis, animals, tryptophan => serotonin => melatonin (module M00037, complete in this genome):
1. L-Tryptophan => 5-Hydroxy-L-tryptophan. Tetrahydrobiopterin + L-Tryptophan + Oxygen <=> 5-Hydroxy-L-tryptophan + Dihydrobiopterin + H2O (R01814, EC 1.14.16.4). Catalysed by tryptophan 5-monooxygenase: tph2 (129418947), tph1a (129434084), tph1b (129443604).
2. 5-Hydroxy-L-tryptophan => Serotonin. 5-Hydroxy-L-tryptophan <=> Serotonin + CO2 (R02701, EC 4.1.1.28). Catalysed by aromatic-L-amino-acid/L-tryptophan decarboxylase: ddc (129449033).
3. Serotonin => N-Acetylserotonin. Acetyl-CoA + Serotonin <=> CoA + N-Acetylserotonin (R02911, EC 2.3.1.87). Catalysed by arylalkylamine N-acetyltransferase: aanat2 (129431151).
4. N-Acetylserotonin => Melatonin. S-Adenosyl-L-methionine + N-Acetylserotonin <=> S-Adenosyl-L-homocysteine + Melatonin (R03130, EC 2.1.1.4). Catalysed by acetylserotonin O-methyltransferase: asmt2 (129417127), asmt (129451554).

Further reactions:
- L-Tryptophan => Tryptamine. L-Tryptophan <=> Tryptamine + CO2 (R00685, EC 4.1.1.105, 4.1.1.28). Catalysed by aromatic-L-amino-acid/L-tryptophan decarboxylase: ddc.
- 3-Hydroxyanthranilate => Cinnavalininate. 2 3-Hydroxyanthranilate + 4 Oxygen <=> Cinnavalininate + 2 Superoxide + 2 Hydrogen peroxide + 2 H+ (R02670, EC 1.11.1.6). Catalysed by catalase: 129433490, 129433491.
- Indole-3-acetaldehyde => Indole-3-acetate. Indole-3-acetaldehyde + NAD+ + H2O <=> Indole-3-acetate + NADH + H+ (R02678, EC 1.2.1.3). Catalysed by aldehyde dehydrogenase (NAD+): aldh3a2b (129423425), aldh16a1 (129436073), aldh3a1 (129437936), aldh3a2a (129437938), 129440831; aldehyde dehydrogenase family 9 member A1: 129414195, 129414196, aldh9a1b (129442685); aldehyde dehydrogenase family 7 member A1: aldh7a1 (129446086).
- L-Tryptophan => Indolepyruvate. L-Tryptophan + H2O + Oxygen <=> Indolepyruvate + Ammonia + Hydrogen peroxide (R00677, EC 1.4.3.2). Catalysed by L-amino-acid oxidase: il4i1 (129437970).
- L-Formylkynurenine => Formylanthranilate. L-Formylkynurenine + H2O <=> Formylanthranilate + L-Alanine (R03936, EC 3.7.1.3). Catalysed by kynureninase: kynu.
- Formylanthranilate => Anthranilate. Formylanthranilate + H2O <=> Formate + Anthranilate (R00988, EC 3.5.1.9). Catalysed by arylformamidase: afmid.
- L-Kynurenine => Anthranilate. L-Kynurenine + H2O <=> Anthranilate + L-Alanine (R00987, EC 3.7.1.3). Catalysed by kynureninase: kynu.
- L-Kynurenine => 4-(2-Aminophenyl)-2,4-dioxobutanoate. L-Kynurenine + 2-Oxoglutarate <=> 4-(2-Aminophenyl)-2,4-dioxobutanoate + L-Glutamate (R01956, EC 2.6.1.7). Catalysed by kynurenine---oxoglutarate transaminase / cysteine-S-conjugate beta-lyase / glutamine---phenylpyruvate transaminase: 129430544, kyat1 (129440297); kynurenine/2-aminoadipate aminotransferase: aadat (129436841).
- 3-Hydroxy-L-kynurenine => 4-(2-Amino-3-hydroxyphenyl)-2,4-dioxobutanoate. 3-Hydroxy-L-kynurenine + 2-Oxoglutarate <=> 4-(2-Amino-3-hydroxyphenyl)-2,4-dioxobutanoate + L-Glutamate (R04171, EC 2.6.1.7). Catalysed by kynurenine---oxoglutarate transaminase / cysteine-S-conjugate beta-lyase / glutamine---phenylpyruvate transaminase: 129430544, kyat1; kynurenine/2-aminoadipate aminotransferase: aadat.
- 3-Hydroxykynurenamine => 4,8-Dihydroxyquinoline. 3-Hydroxykynurenamine + Oxygen <=> 4,8-Dihydroxyquinoline + Ammonia + Hydrogen peroxide (R04907, EC 1.4.3.4). Catalysed by monoamine oxidase: si:ch211-127i16.2 (129447135), maoa (129451988).
- 2-Oxoadipate => Glutaryl-CoA. 2-Oxoadipate + CoA + NAD+ <=> Glutaryl-CoA + CO2 + NADH + H+ (R01933, EC 1.2.1.-). Catalysed by dihydrolipoyl dehydrogenase: dld (129434140); 2-oxoglutarate dehydrogenase E2 component (dihydrolipoamide succinyltransferase): dlst (129417889); 2-oxoadipate dehydrogenase E1 component: dhtkd1 (129434080).
- Glutaryl-CoA => Crotonoyl-CoA. Glutaryl-CoA + Electron-transferring flavoprotein <=> Crotonoyl-CoA + Reduced electron-transferring flavoprotein + CO2 (R02488, EC 1.3.8.6). Catalysed by glutaryl-CoA dehydrogenase: gcdha (129449954).
- Crotonoyl-CoA => (S)-3-Hydroxybutanoyl-CoA. (S)-3-Hydroxybutanoyl-CoA <=> Crotonoyl-CoA + H2O (R03026, EC 4.2.1.17). Catalysed by enoyl-CoA hydratase: echs1 (129416686); enoyl-CoA hydratase / 3-hydroxyacyl-CoA dehydrogenase / 3,2-trans-enoyl-CoA isomerase: ehhadh (129452342); enoyl-CoA hydratase / long-chain 3-hydroxyacyl-CoA dehydrogenase: hadhab (129417841), hadhaa (129429768).
- (S)-3-Hydroxybutanoyl-CoA => Acetoacetyl-CoA. (S)-3-Hydroxybutanoyl-CoA + NAD+ <=> Acetoacetyl-CoA + NADH + H+ (R01975, EC 1.1.1.35). Catalysed by 3-hydroxyacyl-CoA dehydrogenase: hadh (129444129); enoyl-CoA hydratase / 3-hydroxyacyl-CoA dehydrogenase / 3,2-trans-enoyl-CoA isomerase: ehhadh.
- Acetoacetyl-CoA => Acetyl-CoA. 2 Acetyl-CoA <=> CoA + Acetoacetyl-CoA (R00238, EC 2.3.1.9). Catalysed by acetyl-CoA C-acetyltransferase: acat2 (129429126), acat1 (129446694).
- 5-Hydroxy-L-tryptophan => 5-Hydroxy-N-formylkynurenine. 5-Hydroxy-L-tryptophan + Oxygen <=> 5-Hydroxy-N-formylkynurenine (R02702, EC 1.13.11.52). Catalysed by indoleamine 2,3-dioxygenase: ido1.
- 5-Hydroxy-N-formylkynurenine => 5-Hydroxykynurenine. 5-Hydroxy-N-formylkynurenine + H2O <=> 5-Hydroxykynurenine + Formate (R04911, EC 3.5.1.9). Catalysed by arylformamidase: afmid.
- 5-Hydroxykynurenine => 5-Hydroxykynurenamine. 5-Hydroxykynurenamine + CO2 <=> 5-Hydroxykynurenine (R04909, EC 4.1.1.28). Catalysed by aromatic-L-amino-acid/L-tryptophan decarboxylase: ddc.
- 5-Hydroxykynurenamine => 4,6-Dihydroxyquinoline. 5-Hydroxykynurenamine + H2O + Oxygen <=> 4,6-Dihydroxyquinoline + Ammonia + Hydrogen peroxide + H2O (R04908, EC 1.4.3.4). Catalysed by monoamine oxidase: si:ch211-127i16.2, maoa.
- Serotonin => 5-Hydroxyindoleacetaldehyde. Serotonin + H2O + Oxygen <=> 5-Hydroxyindoleacetaldehyde + Ammonia + Hydrogen peroxide (R02908, EC 1.4.3.4). Catalysed by monoamine oxidase: si:ch211-127i16.2, maoa.
- 5-Hydroxyindoleacetaldehyde => 5-Hydroxyindoleacetate. 5-Hydroxyindoleacetaldehyde + NAD+ + H2O <=> 5-Hydroxyindoleacetate + H+ + NADH (R04903, EC 1.2.1.3). Catalysed by aldehyde dehydrogenase (NAD+): aldh3a2b, aldh16a1, aldh3a1, aldh3a2a, 129440831; aldehyde dehydrogenase family 9 member A1: 129414195, 129414196, aldh9a1b; aldehyde dehydrogenase family 7 member A1: aldh7a1.
- 5-Hydroxyindoleacetate => 5-Methoxyindoleacetate. S-Adenosyl-L-methionine + 5-Hydroxyindoleacetate <=> S-Adenosyl-L-homocysteine + 5-Methoxyindoleacetate (R04905, EC 2.1.1.4). Catalysed by acetylserotonin O-methyltransferase: asmt2, asmt.
- 5-Hydroxyindoleacetaldehyde => 5-Hydroxyindoleacetate. 5-Hydroxyindoleacetaldehyde + Oxygen + H2O <=> 5-Hydroxyindoleacetate + Hydrogen peroxide (R04904, EC 1.2.3.1). Catalysed by aldehyde oxidase: aox5 (129452670), 129452671, 129452672, 129452674.
- Serotonin => Formyl-5-hydroxykynurenamine. Serotonin + Oxygen <=> Formyl-5-hydroxykynurenamine (R02909, EC 1.13.11.52). Catalysed by indoleamine 2,3-dioxygenase: ido1.
- Melatonin => Formyl-N-acetyl-5-methoxykynurenamine. Melatonin + Oxygen <=> Formyl-N-acetyl-5-methoxykynurenamine (R03628, EC 1.13.11.52). Catalysed by indoleamine 2,3-dioxygenase: ido1.
- Melatonin => 6-Hydroxymelatonin. Melatonin + [Reduced NADPH---hemoprotein reductase] + Oxygen <=> 6-Hydroxymelatonin + [Oxidized NADPH---hemoprotein reductase] + H2O (R03629, EC 1.14.14.1). Catalysed by cytochrome P450 family 1 subfamily B1: cyp1b1 (129416488).
- Tryptamine => Indole-3-acetaldehyde. Tryptamine + H2O + Oxygen <=> Indole-3-acetaldehyde + Ammonia + Hydrogen peroxide (R02173, EC 1.4.3.22, 1.4.3.4). Catalysed by monoamine oxidase: si:ch211-127i16.2, maoa; diamine oxidase: aoc1 (129426389).

Modules complete in this genome:
- Melatonin biosynthesis, animals, tryptophan => serotonin => melatonin (M00037)
- Tryptophan metabolism, tryptophan => kynurenine => 2-aminomuconate (M00038)
